IMP biosynthesis via de novo pathway in Thermodesulfobacterium geofontis OPF15

Class: Purine metabolism. Proteins placed by automatic annotation (unreviewed entries).

Sub-pathway: 5-amino-1-(5-phospho-D-ribosyl)imidazole from N(2)-formyl-N(1)-(5-phospho-D-ribosyl)glycinamide
Step 1 of 2: phosphoribosylformylglycinamidine synthase (EC 6.3.5.3). Genes: purL (TOPB45_1303, F8C4T3)
  N(2)-formyl-N(1)-(5-phospho-beta-D-ribosyl)glycinamide + L-glutamine + ATP + H2O = 2-formamido-N(1)-(5-O-phospho-beta-D-ribosyl)acetamidine + L-glutamate + ADP + phosphate + H(+) [RHEA:17129]
Step 2 of 2: phosphoribosylformylglycinamidine cyclo-ligase (EC 6.3.3.1). Genes: purM (TOPB45_1282, F8C2A3)
  2-formamido-N(1)-(5-O-phospho-beta-D-ribosyl)acetamidine + ATP = 5-amino-1-(5-phospho-beta-D-ribosyl)imidazole + ADP + phosphate + H(+) [RHEA:23032]

Sub-pathway: 5-amino-1-(5-phospho-D-ribosyl)imidazole-4-carboxylate from 5-amino-1-(5-phospho-D-ribosyl)imidazole (N5-CAIR route)
Step 2 of 2: 5-(carboxyamino)imidazole ribonucleotide mutase (EC 5.4.99.18). Genes: purE (TOPB45_0999, F8C5V3)
  5-carboxyamino-1-(5-phospho-D-ribosyl)imidazole + H(+) = 5-amino-1-(5-phospho-D-ribosyl)imidazole-4-carboxylate [RHEA:13193]

Sub-pathway: 5-amino-1-(5-phospho-D-ribosyl)imidazole-4-carboxamide from 5-amino-1-(5-phospho-D-ribosyl)imidazole-4-carboxylate
Step 1 of 2: phosphoribosylaminoimidazolesuccinocarboxamide synthase (EC 6.3.2.6). Genes: purC (TOPB45_1045, F8C5Z7)
  5-amino-1-(5-phospho-D-ribosyl)imidazole-4-carboxylate + L-aspartate + ATP = (2S)-2-[5-amino-1-(5-phospho-beta-D-ribosyl)imidazole-4-carboxamido]succinate + ADP + phosphate + 2 H(+) [RHEA:22628]
Step 2 of 2: adenylosuccinate lyase (EC 4.3.2.2). Genes: TOPB45_0192 (F8C2T0)
  N(6)-(1,2-dicarboxyethyl)-AMP = fumarate + AMP [RHEA:16853]
  (2S)-2-[5-amino-1-(5-phospho-beta-D-ribosyl)imidazole-4-carboxamido]succinate = 5-amino-1-(5-phospho-beta-D-ribosyl)imidazole-4-carboxamide + fumarate [RHEA:23920]

Sub-pathway: N(1)-(5-phospho-D-ribosyl)glycinamide from 5-phospho-alpha-D-ribose 1-diphosphate
Step 1 of 2: amidophosphoribosyltransferase (EC 2.4.2.14). Genes: purF (TOPB45_0560, F8C4J6)
  5-phospho-beta-D-ribosylamine + L-glutamate + diphosphate = 5-phospho-alpha-D-ribose 1-diphosphate + L-glutamine + H2O [RHEA:14905]
Step 2 of 2: phosphoribosylamine--glycine ligase (EC 6.3.4.13). Genes: purD (TOPB45_0998, F8C4I8)
  5-phospho-beta-D-ribosylamine + glycine + ATP = N(1)-(5-phospho-beta-D-ribosyl)glycinamide + ADP + phosphate + H(+) [RHEA:17453]
